A KEGG organism pathway
Organism: Streptomyces huangiella (Prokaryotes > Bacteria > Actinomycetota > Streptomyces)
Derived from the reference map by orthology, which does not show that the pathway is active here.
Only part of this genome's gene assignments is listed here.

## Reactions
4-Hydroxybenzoate + all-trans-Polyprenyl diphosphate => 4-Hydroxy-3-polyprenylbenzoate. all-trans-Polyprenyl diphosphate + 4-Hydroxybenzoate <=> 4-Hydroxy-3-polyprenylbenzoate + Diphosphate (R05000, EC 2.5.1.39). Catalysed by 4-hydroxybenzoate polyprenyltransferase: mqnP (ABVG11_16640).
3-[(1-Carboxyvinyl)oxy]benzoate => 6-Amino-6-deoxyfutalosine. S-Adenosyl-L-methionine + 3-[(1-Carboxyvinyl)oxy]benzoate + H2O <=> 6-Amino-6-deoxyfutalosine + L-Methionine + HCO3- (R10667, EC 2.5.1.120). Catalysed by aminodeoxyfutalosine synthase: mqnE (ABVG11_16620).
Dehypoxanthine futalosine => Cyclic dehypoxanthine futalosine. Dehypoxanthine futalosine + S-Adenosyl-L-methionine <=> Cyclic dehypoxanthine futalosine + 5'-Deoxyadenosine + L-Methionine (R08588, EC 1.21.98.1). Catalysed by cyclic dehypoxanthinyl futalosine synthase: mqnC (ABVG11_16575).

Name of this pathway: Ubiquinone and other terpenoid-quinone biosynthesis - Streptomyces huangiella
KEGG pathway shug00130
Class: Metabolism > Metabolism of cofactors and vitamins

Ubiquinone (UQ), also called coenzyme Q, and plastoquinone (PQ) are electron carriers in oxidative phosphorylation and photosynthesis, respectively. The quinoid nucleus of ubiquinone is derived from the shikimate pathway; 4-hydroxybenzoate is directly formed from chorismate in bacteria, while it can be formed from either chorismate or tyrosine in yeast. The following biosynthesis of terpenoid moiety involves reactions of prenylation, decarboxylation, and three hydroxylations alternating with three methylations. The order of these reactions are somewhat different between bacteria and yeast. Phylloquinone (vitamin K1), menaquinone (vitamin K2), and tocopherol (vitamin E) are fat-soluble vitamins. Phylloquinone is a compound present in all photosynthetic plants serving as a cofactor for photosystem I-mediated electron transport. Menaquinone is an obligatory component of the electron-transfer pathway in bacteria.
